2-carboxy-1,4-naphthoquinol biosynthesis

Organism: Eutrema salsugineum
Source: EsalsugineumCyc enzyme list, placed on PMN pathways by enzyme name (computationally predicted pathway/genome database)

Identifier: PWY-5837
Pathway class: 1,4-Dihydroxy-2-Naphthoate Biosynthesis
Part of: superpathway of phylloquinol biosynthesis
Linked pathways: 1,4-dihydroxy-2-naphthoate -> demethylmenaquinol-8 biosynthesis I
Evidence in the reference record: experimental

Summary (from the reference record of this pathway):
2-carboxy-1,4-naphthoquinol is a branch point metabolite leading to the biosynthesis of menaquinone (vitamin K2, in bacteria), phylloquinone (vitamin K1 in plants), and many plant pigments, including some two-ring naphthoquinones (such as lawsone and juglone) and the three-ring anthraquinones (such as alizarin and munjistin). These pigments are mostly found in Rubiaceae, where at least some of them are phytoalexins involved in plant defense. Many of these pigments were used as dyes since the early human history. The benzenoid ring (or A ring) of 1,4-dihydroxy-2-naphthoate is derived from chorismate, derived via the shikimate pathway. The quinone ring (or B ring) is formed by addition of 2-oxoglutarate.

Reaction steps:
1. chorismate => isochorismate (EC 5.4.4.2; ISOCHORSYN-RXN)
   enzyme: isochorismate synthase, encoded by THHALV10018346M.G, THHALV10007243M.G
2. H+ + isochorismate + 2-oxoglutarate => (1R,2S,5S,6S)-2-succinyl-5-enolpyruvyl-6-hydroxycyclohex-3-ene-1-carboxylate + CO2 (EC 2.2.1.9; 2.5.1.64-RXN)
   enzyme: 2-succinyl-5-enolpyruvyl-6-hydroxy-3-cyclohexene-1-carboxylate synthase, encoded by THHALV10017999M.G
3. (1R,2S,5S,6S)-2-succinyl-5-enolpyruvyl-6-hydroxycyclohex-3-ene-1-carboxylate => (1R,6R)-6-hydroxy-2-succinylcyclohexa-2,4-diene-1-carboxylate + pyruvate (EC 4.2.99.20; RXN-9310)
   enzyme: (1R,6R)-2-succinyl-6-hydroxy-2,4-cyclohexadiene-1-carboxylate synthase, encoded by THHALV10017999M.G
4. (1R,6R)-6-hydroxy-2-succinylcyclohexa-2,4-diene-1-carboxylate => 2-succinylbenzoate + H2O (EC 4.2.1.113; O-SUCCINYLBENZOATE-COA-SYN-RXN)
   enzyme: o-succinylbenzoate synthase, encoded by THHALV10017999M.G
5. 2-succinylbenzoate + coenzyme A + ATP => 4-(2'-carboxyphenyl)-4-oxobutyryl-CoA + AMP + diphosphate (EC 6.2.1.26; O-SUCCINYLBENZOATE-COA-LIG-RXN)
   no enzyme is linked to this step in the database
6. H+ + 4-(2'-carboxyphenyl)-4-oxobutyryl-CoA => 1,4-dihydroxy-2-naphthoyl-CoA + H2O (EC 4.1.3.36; NAPHTHOATE-SYN-RXN)
   enzyme: 1,4-dihydroxy-2-naphthoyl-CoA synthase, encoded by THHALV10023583M.G
7. 1,4-dihydroxy-2-naphthoyl-CoA + H2O => H+ + 1,4-dihydroxy-2-naphthoate + coenzyme A (EC 3.1.2.28; RXN-9311)
   enzyme: 1,4-dihydroxy-2-naphthoyl-CoA hydrolase, encoded by THHALV10005061M.G, THHALV10011840M.G, THHALV10017999M.G, THHALV10011838M.G, THHALV10024062M.G, THHALV10023991M.G

Genes (9): THHALV10018346M.G, THHALV10007243M.G, THHALV10017999M.G, THHALV10023583M.G, THHALV10005061M.G, THHALV10011840M.G, THHALV10011838M.G, THHALV10024062M.G, THHALV10023991M.G
